Peptidoglycan recycling in Salinarimonas soli

Class: Cell wall biogenesis. Proteins placed by automatic annotation (unreviewed entries).

Member: anhydro-N-acetylmuramic acid kinase (EC 2.7.1.170). Genes: anmK (F0L46_19880, A0A5B2VA08), anmK (F0L46_01075, A0A5B2VZY5)
  1,6-anhydro-N-acetyl-beta-muramate + ATP + H2O = N-acetyl-D-muramate 6-phosphate + ADP + H(+) [RHEA:24952]
